# Photosynthesis > photorespiration > glycine decarboxylase complex > aminomethyltransferase component T-protein

Organism: Trochodendron aralioides
Source: MapMan bin assignment (PLAZA 5.0)

Genes assigned to this bin (3):
- TAR626G0807
- TAR627G1106
- TAR629G2745

Identifier: 1.3.4.2
Parent bin: Photosynthesis > photorespiration > glycine decarboxylase complex
